3-phenylpropanoate degradation in Pseudomonas kribbensis

Class: Aromatic compound metabolism. Proteins placed by automatic annotation (unreviewed entries).

Member: 3-(3-hydroxy-phenyl)propanoic acid hydroxylase (EC 1.14.13.127). Genes: mhpA (DLD99_14520, A0A345RQR9)
  3-(3-hydroxyphenyl)propanoate + NADH + O2 + H(+) = 3-(2,3-dihydroxyphenyl)propanoate + NAD(+) + H2O [RHEA:24785]
  (2E)-3-(3-hydroxyphenyl)prop-2-enoate + NADH + O2 + H(+) = (2E)-3-(2,3-dihydroxyphenyl)prop-2-enoate + NAD(+) + H2O [RHEA:27846]
Member: 3-carboxyethylcatechol 2,3-dioxygenase (EC 1.13.11.16). Genes: mhpB (DLD99_14515, A0A345RQR8)
  (2E)-3-(2,3-dihydroxyphenyl)prop-2-enoate + O2 = (2Z,4E,7E)-2-hydroxy-6-oxonona-2,4,7-trienedioate + H(+) [RHEA:25054]
  3-(2,3-dihydroxyphenyl)propanoate + O2 = (2Z,4E)-2-hydroxy-6-oxonona-2,4-dienedioate + H(+) [RHEA:23840]
